Lj0g3v0034709 targets (part 2 of 3)
Lotus japonicus, PlantRegMap

Method: promoter scan with the factor's binding motif, no further support

Genes with the motif in their promoter, continued:
Lj0g3v0172599 Lj0g3v0237109 Lj4g3v2604210 Lj5g3v2167310 Lj2g3v1196760 Lj2g3v0533640 Lj0g3v0261329 Lj3g3v0462270 Lj0g3v0164019 Lj1g3v4059190 Lj1g3v1779040 Lj6g3v0522770 Lj0g3v0185259 Lj0g3v0149559 Lj1g3v0705360 Lj6g3v1392490 Lj0g3v0254929 Lj2g3v1670760 Lj6g3v0156080 Lj2g3v1277560 Lj2g3v0911660 Lj1g3v1597990 Lj1g3v2227470 Lj1g3v4692890 Lj4g3v0486320
Lj0g3v0018639 Lj1g3v2373660 Lj5g3v1498300 Lj0g3v0277089 Lj5g3v0963180 Lj5g3v1900620 Lj1g3v4205490 Lj0g3v0275759 Lj2g3v0044880 Lj4g3v2691860 Lj2g3v1729110 Lj1g3v4697630 Lj3g3v1684640 Lj6g3v0870200 Lj0g3v0197409 Lj0g3v0003559 Lj1g3v4920010 Lj0g3v0099579 Lj0g3v0060079 Lj0g3v0274579 Lj6g3v0820240 Lj0g3v0205609 Lj0g3v0130459 Lj2g3v1200120 Lj2g3v3107360
Lj0g3v0180159 Lj1g3v0318710 Lj2g3v0738550 Lj6g3v0920370 Lj0g3v0198439 Lj3g3v1993750 Lj5g3v1900630 Lj5g3v1236720 Lj3g3v0462460 Lj1g3v3904240 Lj0g3v0151559 Lj0g3v0189639 Lj1g3v0948720 Lj0g3v0035519 Lj3g3v2993370 Lj0g3v0085059 Lj2g3v1013070 Lj0g3v0262529 Lj5g3v0615750 Lj4g3v1440780 Lj3g3v0615880 Lj0g3v0251299 Lj1g3v0808640 Lj4g3v1933240 Lj5g3v0433710
Lj1g3v2953470 Lj0g3v0026769 Lj0g3v0247349 Lj0g3v0212289 Lj0g3v0217169 Lj2g3v0661630 Lj5g3v2302520 Lj1g3v1842270 Lj4g3v2975820 Lj3g3v0950770 Lj2g3v0000040 Lj1g3v2626230 Lj0g3v0255849 Lj0g3v0124389 Lj4g3v2603590 Lj0g3v0266269 Lj0g3v0023999 Lj5g3v0616150 Lj4g3v2641110 Lj0g3v0285049 Lj3g3v1048920 Lj1g3v2726040 Lj2g3v2001430 Lj4g3v2179190 Lj2g3v2352610
Lj4g3v2692350 Lj3g3v3363540 Lj5g3v0878240 Lj0g3v0264349 Lj6g3v0819120 Lj3g3v2443200 Lj5g3v1015790 Lj3g3v1060150 Lj5g3v2029440 Lj0g3v0071869 Lj1g3v4763820 Lj1g3v3580700 Lj0g3v0000229 Lj0g3v0226869 Lj4g3v1034230 Lj0g3v0280519 Lj0g3v0011969 Lj0g3v0017939 Lj1g3v0488860 Lj1g3v1787950 Lj2g3v1768560 Lj1g3v3705020 Lj1g3v4419900 Lj1g3v0569180 Lj4g3v1633150
Lj0g3v0043199 Lj3g3v2744040 Lj1g3v3381030 Lj4g3v0153820 Lj0g3v0180829 Lj0g3v0159779 Lj0g3v0252279 Lj5g3v0921000 Lj0g3v0236009 Lj0g3v0073379 Lj0g3v0232189 Lj0g3v0266719 Lj0g3v0144289 Lj1g3v4959920 Lj2g3v0604210 Lj0g3v0076229 Lj1g3v2096070 Lj4g3v0462400 Lj0g3v0095479 Lj5g3v1129660 Lj2g3v2416030 Lj4g3v2203620 Lj1g3v2611670 Lj4g3v1219420 Lj1g3v4012800
Lj0g3v0075439 Lj0g3v0095579 Lj1g3v0416130 Lj3g3v1113630 Lj0g3v0176759 Lj1g3v4093280 Lj1g3v4181240 Lj1g3v0318630 Lj1g3v0050950 Lj0g3v0248669 Lj1g3v3315200 Lj0g3v0159449 Lj2g3v1468220 Lj4g3v1288460 Lj1g3v3753750 Lj4g3v1199750 Lj0g3v0011259 Lj0g3v0243799 Lj5g3v0710960 Lj0g3v0066249 Lj0g3v0124849 Lj5g3v0521130 Lj0g3v0023469 Lj0g3v0135219 Lj1g3v4014000
Lj1g3v4752650 Lj2g3v1034370 Lj4g3v0684190 Lj0g3v0077079 Lj2g3v0286970 Lj0g3v0127889 Lj5g3v2169560 Lj6g3v0327430 Lj0g3v0242739 Lj6g3v0778700 Lj5g3v1699350 Lj4g3v0510080 Lj4g3v1286080 Lj0g3v0017079 Lj0g3v0036089 Lj2g3v1573020 Lj4g3v2731570 Lj6g3v0896570 Lj3g3v0719880 Lj2g3v1731300 Lj0g3v0103279 Lj6g3v0920910 Lj0g3v0287939 Lj4g3v0911390 Lj4g3v2265230
Lj4g3v3112720 Lj0g3v0044439 Lj5g3v1015570 Lj0g3v0007319 Lj1g3v2584610 Lj0g3v0235919 Lj3g3v2921050 Lj0g3v0175279 Lj2g3v2002100 Lj6g3v2019770 Lj0g3v0180429 Lj5g3v2099640 Lj2g3v0741960 Lj3g3v0680280 Lj0g3v0156849 Lj1g3v2559460 Lj2g3v2001400 Lj0g3v0148889 Lj4g3v2253530 Lj6g3v1093410 Lj4g3v1315020 Lj2g3v1816230 Lj0g3v0086629 Lj6g3v0057840 Lj6g3v1008050
Lj4g3v3014370 Lj0g3v0045419 Lj0g3v0107559 Lj4g3v0462690 Lj3g3v0630340 Lj1g3v1316990 Lj3g3v0044270 Lj1g3v0592070 Lj0g3v0282719 Lj0g3v0093819 Lj5g3v1014950 Lj1g3v4692900 Lj1g3v1207800 Lj0g3v0124859 Lj0g3v0229299 Lj1g3v1786100 Lj1g3v2611440 Lj0g3v0014569 Lj2g3v0621150 Lj0g3v0235569 Lj3g3v2576260 Lj0g3v0085109 Lj0g3v0093939 Lj5g3v0612050 Lj0g3v0187929
Lj1g3v2035320 Lj0g3v0127449 Lj1g3v3023840 Lj0g3v0111229 Lj5g3v0615360 Lj4g3v1345700 Lj2g3v0854160 Lj3g3v2042220 Lj0g3v0063389 Lj2g3v0633870 Lj2g3v0738540 Lj4g3v0450110 Lj0g3v0103749 Lj1g3v4752660 Lj2g3v0402990 Lj0g3v0038019 Lj5g3v2182560 Lj3g3v1340530 Lj5g3v0868290 Lj3g3v0937670 Lj0g3v0040889 Lj1g3v0203190 Lj1g3v4763960 Lj0g3v0015189 Lj6g3v0898640
Lj0g3v0055519 Lj4g3v0450280 Lj1g3v0415800 Lj0g3v0120009 Lj6g3v0574850 Lj4g3v1683180 Lj1g3v4730360 Lj5g3v1681450 Lj4g3v1894740 Lj1g3v3891820 Lj5g3v2045770 Lj1g3v0261250 Lj0g3v0074139 Lj4g3v0732800 Lj1g3v4156000 Lj1g3v3904230 Lj5g3v1913870 Lj0g3v0240239 Lj4g3v0341130 Lj1g3v1932840 Lj0g3v0008459 Lj1g3v0116480 Lj3g3v3690100 Lj2g3v0824630 Lj0g3v0049469
Lj6g3v1618350 Lj4g3v1073420 Lj3g3v0965910 Lj0g3v0235459 Lj5g3v2099750 Lj3g3v1238840 Lj1g3v4690430 Lj2g3v0604380 Lj0g3v0124809 Lj0g3v0160719 Lj0g3v0069649 Lj0g3v0009179 Lj5g3v1207950 Lj3g3v0684930 Lj3g3v1407390 Lj5g3v2302880 Lj0g3v0084309 Lj1g3v4680350 Lj0g3v0127119 Lj2g3v2878410 Lj2g3v1980720 Lj0g3v0188689 Lj0g3v0271319 Lj1g3v4450500 Lj2g3v2256210
Lj5g3v0841190 Lj1g3v2611390 Lj3g3v1605080 Lj0g3v0223069 Lj5g3v0616160 Lj3g3v0213020 Lj0g3v0142829 Lj0g3v0035769 Lj0g3v0229289 Lj0g3v0069999 Lj5g3v2027250 Lj0g3v0190959 Lj6g3v0694460 Lj2g3v2411420 Lj2g3v3188500 Lj4g3v2020550 Lj4g3v2023760 Lj3g3v2888710 Lj1g3v4851610 Lj5g3v0108280 Lj0g3v0243669 Lj5g3v1355060 Lj3g3v1956730 Lj4g3v1331720 Lj5g3v1117180
Lj3g3v1528110 Lj1g3v2838140 Lj4g3v0669820 Lj0g3v0279389 Lj6g3v1946330 Lj0g3v0079909 Lj4g3v0149390 Lj1g3v4483390 Lj0g3v0241439 Lj0g3v0258489 Lj1g3v3904390 Lj0g3v0189779 Lj4g3v1083920 Lj3g3v3033220 Lj2g3v3105990 Lj1g3v4724810 Lj3g3v3213230 Lj3g3v0461080 Lj1g3v4192290 Lj0g3v0114719 Lj3g3v1377970 Lj6g3v0815560 Lj3g3v0462350 Lj3g3v0755670 Lj1g3v2842340
Lj2g3v2183280 Lj2g3v1801880 Lj1g3v0385400 Lj6g3v2055760 Lj0g3v0178229 Lj1g3v4579100 Lj2g3v1022730 Lj3g3v2719930 Lj0g3v0003419 Lj2g3v2338450 Lj0g3v0234949 Lj1g3v5062430 Lj0g3v0217299 Lj0g3v0102319 Lj1g3v3317330 Lj1g3v3329280 Lj3g3v1238850 Lj1g3v2124880 Lj0g3v0253099 Lj0g3v0103889 Lj4g3v3014350 Lj6g3v1559340 Lj5g3v0875740 Lj2g3v0856500 Lj5g3v0085030
Lj1g3v3171150.2 Lj0g3v0016449 Lj4g3v1108130 Lj5g3v0659780 Lj3g3v2210370 Lj1g3v2626220 Lj5g3v2258380 Lj0g3v0265809 Lj2g3v1068740 Lj0g3v0135249 Lj6g3v0776020 Lj2g3v3224250 Lj0g3v0045699 Lj6g3v1065730 Lj6g3v1038810 Lj2g3v1155580 Lj4g3v2139650 Lj0g3v0226339 Lj1g3v2512630 Lj4g3v0548750 Lj0g3v0179469 Lj0g3v0272549 Lj1g3v1077850 Lj1g3v2096030 Lj0g3v0125449
Lj3g3v2340930 Lj5g3v1004290 Lj2g3v1647730 Lj4g3v0446750 Lj1g3v3390110 Lj4g3v1586950 Lj4g3v0669810 Lj6g3v2082560 Lj0g3v0193569 Lj5g3v1015230 Lj0g3v0089199 Lj0g3v0045449 Lj0g3v0060299 Lj1g3v3580600 Lj3g3v3360750 Lj0g3v0239919 Lj2g3v0779480 Lj3g3v3056610 Lj2g3v3245760 Lj6g3v1078160 Lj5g3v0659610 Lj0g3v0158409 Lj4g3v0120320 Lj1g3v3023530 Lj0g3v0226649
Lj1g3v3358730 Lj3g3v3006200 Lj1g3v0476730 Lj0g3v0282739 Lj4g3v1896530 Lj0g3v0047999 Lj0g3v0262859 Lj0g3v0150019 Lj1g3v3833960 Lj4g3v1223830 Lj1g3v0828070 Lj4g3v0770830 Lj5g3v0085150 Lj0g3v0126559 Lj5g3v0106020 Lj3g3v0797320 Lj0g3v0022179 Lj1g3v3765030 Lj4g3v1333330 Lj2g3v2986070 Lj6g3v0896540 Lj0g3v0127389 Lj0g3v0172729 Lj1g3v1785770 Lj0g3v0275689
Lj4g3v0450150 Lj3g3v3638950 Lj0g3v0055099 Lj0g3v0014319 Lj4g3v0119570 Lj1g3v4807640 Lj6g3v0897590 Lj1g3v4528750 Lj0g3v0276749 Lj0g3v0173589 Lj3g3v3236640 Lj6g3v0819070 Lj5g3v1682500 Lj6g3v0463430 Lj0g3v0252129 Lj0g3v0162829 Lj0g3v0235219 Lj5g3v1381580 Lj3g3v0463500 Lj3g3v2905160 Lj4g3v3114860 Lj0g3v0238839 Lj0g3v0078359 Lj0g3v0003579 Lj6g3v1966880
Lj0g3v0043509 Lj5g3v0670420 Lj3g3v1421780 Lj4g3v1983400 Lj0g3v0083789 Lj4g3v1335580 Lj0g3v0081289 Lj3g3v0075720 Lj3g3v2692920 Lj1g3v4921070 Lj5g3v1129500 Lj3g3v1378310 Lj1g3v2156570 Lj5g3v1175620 Lj1g3v1596960 Lj0g3v0055179 Lj3g3v1378150 Lj0g3v0263189 Lj0g3v0021449 Lj0g3v0193819 Lj5g3v0109830 Lj0g3v0038049 Lj3g3v3386650 Lj2g3v2507880 Lj0g3v0236939
Lj3g3v1541190 Lj0g3v0202389 Lj3g3v2210430 Lj0g3v0116679 Lj1g3v3330310 Lj0g3v0250209 Lj5g3v0539650 Lj1g3v2659340 Lj2g3v1802020 Lj0g3v0036639 Lj0g3v0124509 Lj3g3v1403860 Lj2g3v1280070 Lj2g3v2017470 Lj6g3v0014540 Lj3g3v1876070 Lj4g3v2172480 Lj3g3v0719930 Lj1g3v0244510 Lj2g3v2507820 Lj0g3v0242069 Lj2g3v1349160 Lj0g3v0077759 Lj0g3v0240509 Lj0g3v0106149
Lj0g3v0091689 Lj1g3v3441320 Lj0g3v0070899 Lj0g3v0049379 Lj1g3v4202330 Lj0g3v0081269 Lj0g3v0152209 Lj0g3v0282709 Lj3g3v0370480 Lj3g3v1128880 Lj0g3v0180309 Lj0g3v0075719 Lj3g3v1983390 Lj3g3v0965760 Lj4g3v1152950 Lj4g3v0962200 Lj1g3v1810090 Lj0g3v0182249 Lj4g3v0166220 Lj1g3v3979390 Lj1g3v2512710 Lj2g3v3318910 Lj6g3v1077310.2 Lj6g3v0673180 Lj0g3v0103609
Lj6g3v1559260 Lj1g3v2894980 Lj1g3v2126020 Lj2g3v0609590 Lj0g3v0048289 Lj0g3v0081019 Lj0g3v0152279 Lj0g3v0208719 Lj0g3v0235629 Lj1g3v4515660 Lj4g3v1199760 Lj3g3v1015470 Lj3g3v0938020 Lj4g3v2915440 Lj4g3v2704660 Lj1g3v0579660 Lj0g3v0003129 Lj0g3v0048109 Lj0g3v0192639 Lj2g3v0604400 Lj5g3v0627070 Lj0g3v0042789 Lj0g3v0069659 Lj5g3v1275070 Lj6g3v0169280
Lj0g3v0043919 Lj0g3v0093149 Lj4g3v1725050 Lj6g3v1333190 Lj0g3v0258359 Lj0g3v0072529 Lj0g3v0121039 Lj0g3v0263209 Lj3g3v2318000 Lj0g3v0159259 Lj0g3v0154939 Lj4g3v1366850 Lj1g3v0998710 Lj0g3v0115139 Lj5g3v0243290 Lj4g3v1440710 Lj5g3v0659900 Lj4g3v2374840 Lj5g3v0433700 Lj0g3v0021009 Lj4g3v1316330 Lj1g3v2534930 Lj0g3v0047279 Lj1g3v2627530 Lj0g3v0284789
Lj1g3v4714130 Lj5g3v1796830 Lj2g3v1925720 Lj4g3v0072460 Lj5g3v1062470 Lj6g3v0857800 Lj4g3v2120340 Lj0g3v0272639 Lj2g3v1984140 Lj2g3v0560040 Lj1g3v1720120 Lj0g3v0023079 Lj0g3v0276529 Lj4g3v1333540 Lj3g3v0966060 Lj0g3v0109439 Lj1g3v4957810 Lj5g3v2045080 Lj5g3v0276970 Lj0g3v0200639 Lj3g3v0966720 Lj5g3v0407170 Lj1g3v3358840 Lj0g3v0172769 Lj0g3v0272039
Lj5g3v2013430 Lj0g3v0139779 Lj1g3v4863050 Lj1g3v2580720 Lj5g3v1131910 Lj4g3v0445490 Lj5g3v1206600 Lj0g3v0039269 Lj1g3v4830270 Lj3g3v3511330 Lj6g3v1513780 Lj5g3v1793540 Lj5g3v0962850.2 Lj3g3v2037560 Lj0g3v0083139 Lj4g3v0462640 Lj4g3v2882060 Lj2g3v0604220 Lj6g3v0777230 Lj0g3v0201309 Lj1g3v2370090 Lj2g3v0040570 Lj3g3v2441710 Lj3g3v0669080 Lj6g3v0819020
Lj0g3v0237369 Lj2g3v1828590 Lj1g3v3943610 Lj1g3v4141680 Lj0g3v0022889 Lj0g3v0258049 Lj0g3v0192099 Lj1g3v4579540 Lj0g3v0076699 Lj1g3v1596880 Lj0g3v0147039 Lj1g3v1857400 Lj0g3v0077679 Lj0g3v0024219 Lj1g3v1183370 Lj5g3v1224660 Lj0g3v0165709 Lj6g3v2218250 Lj1g3v2326680 Lj5g3v0197030 Lj5g3v0403740 Lj0g3v0165419 Lj1g3v0128890 Lj2g3v1984790 Lj1g3v4998470
Lj1g3v1091130 Lj5g3v0035380 Lj4g3v0496770 Lj3g3v3199770 Lj1g3v2431860 Lj0g3v0192839 Lj0g3v0158059 Lj3g3v0537390 Lj0g3v0271889 Lj0g3v0058619 Lj6g3v1765590 Lj5g3v2099660 Lj1g3v4226840 Lj0g3v0267139 Lj4g3v1085030 Lj3g3v1876060 Lj0g3v0206159 Lj0g3v0223059 Lj0g3v0208129 Lj0g3v0049419 Lj0g3v0110629 Lj0g3v0211689 Lj0g3v0084239 Lj0g3v0164829 Lj4g3v1936540
Lj3g3v2691740 Lj4g3v2191460 Lj5g3v1314560 Lj1g3v3631760 Lj3g3v1294570 Lj0g3v0194719 Lj4g3v0684250 Lj0g3v0111489 Lj2g3v1902100 Lj1g3v3975930 Lj2g3v1069210 Lj1g3v4226700 Lj0g3v0068219 Lj0g3v0182019 Lj1g3v0651860 Lj6g3v1077360 Lj5g3v0706670 Lj2g3v1349320 Lj2g3v0914630 Lj0g3v0090999 Lj1g3v0449050 Lj2g3v1985360 Lj2g3v0509090 Lj0g3v0149549 Lj5g3v2244590
Lj5g3v0670690 Lj2g3v1155440 Lj0g3v0191699 Lj0g3v0277299 Lj2g3v0435560 Lj1g3v4790810 Lj1g3v0605020 Lj0g3v0075889 Lj0g3v0075179 Lj2g3v1389170 Lj1g3v2267230 Lj5g3v0876100 Lj3g3v0323200 Lj4g3v0451270 Lj5g3v1371540 Lj4g3v1034350 Lj0g3v0156599 Lj0g3v0079489 Lj6g3v1008140 Lj0g3v0058639 Lj5g3v1873090 Lj2g3v0025860 Lj3g3v3337550 Lj5g3v1174300 Lj0g3v0273029
Lj0g3v0013619 Lj3g3v0718600 Lj3g3v0127210 Lj3g3v0478220 Lj0g3v0075429 Lj0g3v0064509 Lj0g3v0143729 Lj4g3v0254390 Lj0g3v0229799 Lj6g3v0435110 Lj3g3v2983930 Lj4g3v0484790 Lj1g3v4694330 Lj1g3v2254730 Lj2g3v0621260 Lj0g3v0261519 Lj0g3v0210059 Lj3g3v3033190 Lj1g3v5062640 Lj0g3v0278659 Lj4g3v0336610 Lj5g3v0845600 Lj0g3v0229089 Lj3g3v1011080 Lj5g3v1145170
Lj2g3v0533510 Lj4g3v1200870 Lj0g3v0284189 Lj2g3v2661510 Lj0g3v0055159 Lj0g3v0285719 Lj3g3v3097570 Lj6g3v2193500 Lj3g3v2837410 Lj6g3v1077140 Lj1g3v4103580 Lj1g3v3975650 Lj0g3v0166529 Lj0g3v0191369 Lj2g3v0766510 Lj4g3v0485620 Lj3g3v3338450 Lj0g3v0262719 Lj0g3v0150079 Lj4g3v2604360 Lj5g3v2302600 Lj0g3v0227589 Lj5g3v2029530 Lj6g3v2203700 Lj5g3v0855830
Lj4g3v0365680 Lj0g3v0273619 Lj5g3v1004100 Lj0g3v0174889 Lj3g3v2286550 Lj3g3v1667280 Lj0g3v0081359 Lj1g3v0526510 Lj0g3v0187609 Lj4g3v2641060 Lj0g3v0216419 Lj5g3v1494600 Lj3g3v0630330 Lj0g3v0134979 Lj1g3v0841170 Lj2g3v0190550 Lj5g3v0670010 Lj5g3v1960140 Lj0g3v0242799 Lj1g3v0318420 Lj1g3v2036340 Lj0g3v0141119 Lj0g3v0033739 Lj1g3v4238010 Lj4g3v1896540
Lj0g3v0231349 Lj4g3v1647690 Lj5g3v0528890 Lj1g3v5060680 Lj4g3v1333360 Lj5g3v1796820 Lj1g3v1357870 Lj0g3v0104459 Lj1g3v3891770 Lj3g3v0719890 Lj1g3v1526320 Lj0g3v0213959 Lj2g3v0301190 Lj2g3v2511060 Lj4g3v2015140 Lj3g3v0708080 Lj5g3v2297860 Lj0g3v0177609 Lj5g3v2258220 Lj4g3v2214810 Lj0g3v0125829 Lj4g3v2754280 Lj1g3v4528490 Lj5g3v1003870 Lj5g3v1872990
Lj3g3v3654520 Lj6g3v1313040 Lj2g3v0179300 Lj1g3v2776590 Lj0g3v0083369 Lj5g3v0526390 Lj1g3v4830450 Lj0g3v0058609 Lj3g3v1993830 Lj4g3v1881390 Lj1g3v3102650 Lj4g3v1090530 Lj6g3v1138610 Lj4g3v0643950 Lj3g3v3236500 Lj2g3v1414920 Lj1g3v1787760 Lj0g3v0226569 Lj3g3v3375970 Lj0g3v0174499 Lj0g3v0285789 Lj2g3v0694560 Lj2g3v1986460 Lj0g3v0248609 Lj0g3v0251449
Lj1g3v1788410 Lj0g3v0055019 Lj6g3v0778680 Lj4g3v1108350 Lj0g3v0035539 Lj1g3v4931400 Lj0g3v0269399 Lj0g3v0265239 Lj1g3v0874210 Lj3g3v0681750 Lj4g3v1576000 Lj6g3v1432250 Lj1g3v3053660 Lj1g3v0525420 Lj0g3v0228809 Lj4g3v2265110 Lj0g3v0016109 Lj1g3v0203180 Lj5g3v1696840 Lj4g3v2337940 Lj0g3v0003619 Lj2g3v1439550 Lj2g3v0632680 Lj3g3v3557050 Lj0g3v0150929
Lj0g3v0141489 Lj0g3v0276839 Lj5g3v1793420 Lj1g3v0411400 Lj0g3v0278419 Lj0g3v0243879 Lj0g3v0193239 Lj0g3v0235759 Lj0g3v0107689 Lj0g3v0077929 Lj1g3v4694340 Lj2g3v0912000 Lj2g3v1141820 Lj0g3v0194269 Lj0g3v0139929 Lj3g3v1340580 Lj6g3v0819080 Lj0g3v0090829 Lj0g3v0254819 Lj2g3v0661360 Lj4g3v0073560 Lj0g3v0047949 Lj0g3v0163399 Lj1g3v2268340 Lj1g3v1008830
Lj3g3v1642120 Lj0g3v0140339 Lj0g3v0250539 Lj0g3v0175669 Lj6g3v1018370 Lj0g3v0096999 Lj3g3v1225610 Lj5g3v2112150 Lj2g3v3224230 Lj0g3v0069689 Lj3g3v2040170 Lj5g3v0085160 Lj6g3v1334260 Lj2g3v0205740 Lj2g3v2672890 Lj4g3v1720860 Lj1g3v3740580 Lj0g3v0006369 Lj0g3v0067129 Lj0g3v0078829 Lj6g3v0028880 Lj5g3v1913730 Lj1g3v1820960 Lj1g3v2068720 Lj0g3v0221019
Lj4g3v0879070 Lj0g3v0042229 Lj0g3v0236649 Lj0g3v0099969 Lj5g3v0471330 Lj1g3v2625980 Lj1g3v4864340 Lj4g3v0445420 Lj1g3v4565080 Lj4g3v1877090 Lj4g3v0668150 Lj6g3v1078000 Lj2g3v1705470 Lj2g3v3314560 Lj0g3v0172639 Lj0g3v0012229 Lj0g3v0069049 Lj2g3v1925710 Lj2g3v0039110 Lj0g3v0015429 Lj1g3v0705420 Lj2g3v0561080 Lj4g3v0450090 Lj0g3v0038229 Lj4g3v0120010
Lj5g3v0710870 Lj4g3v1572800 Lj0g3v0141319 Lj0g3v0101029 Lj1g3v1787740 Lj4g3v2215160 Lj6g3v1018320 Lj0g3v0158539 Lj3g3v2057520 Lj4g3v2575010 Lj0g3v0252579 Lj5g3v1533410 Lj5g3v0841210 Lj1g3v0589810 Lj1g3v3890980 Lj0g3v0080499 Lj6g3v1432260 Lj0g3v0179979 Lj1g3v2909550 Lj0g3v0033049 Lj0g3v0017309 Lj0g3v0149959 Lj0g3v0074949 Lj4g3v2151420 Lj2g3v2336350
Lj0g3v0111069 Lj0g3v0070609 Lj1g3v0244730 Lj3g3v1101600 Lj0g3v0120319 Lj0g3v0213229 Lj0g3v0187919 Lj1g3v0526490 Lj3g3v2316610 Lj6g3v0920240 Lj0g3v0070459 Lj5g3v1207930 Lj3g3v1128980 Lj1g3v0450070 Lj2g3v0523400 Lj6g3v0927440 Lj1g3v1376650 Lj6g3v1065890 Lj1g3v0410200 Lj3g3v2693330 Lj1g3v2925250 Lj0g3v0172369 Lj3g3v0323520 Lj1g3v3704980 Lj4g3v1313780
Lj0g3v0034089 Lj1g3v1733460 Lj1g3v4106900 Lj1g3v2268330 Lj5g3v0296090 Lj3g3v0424170 Lj4g3v2091490 Lj2g3v2771210 Lj0g3v0134629 Lj0g3v0086399 Lj5g3v2298240 Lj3g3v1642100 Lj3g3v1832040 Lj4g3v3093940 Lj5g3v1452260 Lj5g3v2111980 Lj0g3v0274089 Lj6g3v0561830 Lj1g3v0672350 Lj0g3v0267039 Lj2g3v1389280 Lj0g3v0154339 Lj6g3v0857940 Lj1g3v1815530 Lj1g3v4764290
Lj0g3v0023709 Lj3g3v0462010 Lj4g3v0120330 Lj0g3v0002609 Lj0g3v0020099 Lj0g3v0153659 Lj0g3v0153309 Lj6g3v0933460 Lj0g3v0140899 Lj1g3v1787940 Lj4g3v0073480 Lj6g3v1513750 Lj2g3v0776820 Lj0g3v0152729 Lj6g3v1653350 Lj2g3v2412430 Lj2g3v3019680 Lj4g3v1476170 Lj4g3v0998900 Lj0g3v0173339 Lj0g3v0236849 Lj6g3v1513570 Lj3g3v2453350 Lj0g3v0145519 Lj2g3v0549920
Lj5g3v0434860 Lj1g3v4920030 Lj1g3v3902510 Lj2g3v1984800 Lj2g3v2279580 Lj1g3v3445320 Lj0g3v0106379 Lj2g3v1024220 Lj0g3v0035409 Lj5g3v1415200 Lj6g3v1214010 Lj2g3v1550110 Lj3g3v0477990 Lj5g3v2260750 Lj0g3v0210299 Lj3g3v0662800 Lj1g3v0450090 Lj4g3v1474150 Lj5g3v2013890 Lj4g3v1880570 Lj3g3v0275710 Lj1g3v3847240 Lj1g3v2897300 Lj6g3v1126400 Lj5g3v0615260
Lj4g3v1881260 Lj0g3v0083439 Lj4g3v0758190 Lj6g3v0830410 Lj0g3v0219919 Lj3g3v1591630 Lj0g3v0135109 Lj0g3v0126549 Lj0g3v0077109 Lj2g3v2538590 Lj4g3v2731450 Lj0g3v0200259 Lj0g3v0102239 Lj0g3v0196689 Lj5g3v0471480 Lj1g3v2139700 Lj1g3v4484100 Lj1g3v0385420 Lj1g3v1222480 Lj0g3v0123599 Lj0g3v0139269 Lj1g3v0841530 Lj0g3v0202019 Lj5g3v2045700 Lj0g3v0073149
Lj5g3v0108470 Lj6g3v1077980 Lj4g3v1219430 Lj0g3v0015439 Lj0g3v0244949 Lj0g3v0007369 Lj0g3v0010909 Lj2g3v3058490 Lj4g3v0148810 Lj2g3v1155570 Lj4g3v0280930 Lj0g3v0172559 Lj1g3v0414740 Lj3g3v0966280 Lj1g3v4276570 Lj0g3v0129469 Lj2g3v3320840 Lj5g3v0711170 Lj0g3v0089639 Lj3g3v1074960 Lj1g3v4528550 Lj3g3v1981280 Lj1g3v3847460 Lj0g3v0014249 Lj4g3v0448950
Lj3g3v3363490 Lj4g3v1813510 Lj4g3v1261370 Lj1g3v1756680 Lj0g3v0003629 Lj2g3v2624100 Lj0g3v0032559 Lj2g3v1984560 Lj2g3v3339330 Lj1g3v0385430 Lj0g3v0198429 Lj1g3v0112910 Lj4g3v0120020 Lj4g3v0588840 Lj4g3v1895880 Lj5g3v0975280 Lj0g3v0046469 Lj0g3v0048479 Lj6g3v0898630 Lj1g3v4274410 Lj0g3v0105699 Lj0g3v0234149 Lj3g3v0213030 Lj1g3v0244420 Lj0g3v0174929
Lj1g3v4485320 Lj0g3v0158759 Lj0g3v0275079 Lj1g3v4435420 Lj0g3v0139279 Lj4g3v2578290 Lj5g3v1003570 Lj2g3v0658220 Lj1g3v2372360 Lj4g3v2742850 Lj0g3v0267259 Lj1g3v2581040 Lj3g3v0461070 Lj0g3v0035819 Lj0g3v0079459 Lj1g3v2393300 Lj5g3v2302540 Lj6g3v1092220 Lj3g3v0381700 Lj1g3v2035240 Lj2g3v0813500 Lj0g3v0055029 Lj0g3v0226349 Lj4g3v2604240 Lj5g3v2027190
Lj0g3v0069019 Lj4g3v3071610 Lj1g3v1147510 Lj0g3v0117049 Lj5g3v1697350 Lj0g3v0150299 Lj2g3v0635370 Lj4g3v0599880 Lj3g3v1517440 Lj3g3v0462280 Lj1g3v2611620 Lj4g3v0771140 Lj0g3v0124799 Lj0g3v0083449 Lj3g3v2661230 Lj1g3v2124890 Lj0g3v0069959 Lj2g3v0484930 Lj0g3v0107569 Lj2g3v1155500 Lj4g3v2527070 Lj0g3v0098019 Lj3g3v0290560 Lj0g3v0138429 Lj1g3v3975530
Lj4g3v2289240 Lj0g3v0062019 Lj0g3v0189839 Lj5g3v0614970 Lj2g3v3339350 Lj0g3v0070229 Lj3g3v0681690 Lj0g3v0266029 Lj1g3v3646370 Lj4g3v1682040 Lj6g3v1392500 Lj3g3v0290260 Lj0g3v0229909 Lj3g3v3513790 Lj2g3v0632600 Lj1g3v3631770 Lj0g3v0012799 Lj5g3v1498060 Lj0g3v0224529 Lj4g3v0485400 Lj4g3v0280910 Lj1g3v3892260 Lj2g3v0205840 Lj0g3v0225909 Lj2g3v1280030
Lj1g3v3182370 Lj5g3v2237550 Lj5g3v0509540 Lj2g3v0265420 Lj2g3v1757230 Lj1g3v2392250 Lj5g3v0963070 Lj3g3v1729030 Lj0g3v0019209 Lj0g3v0109749 Lj0g3v0102689 Lj1g3v2124820 Lj0g3v0083799 Lj0g3v0014099 Lj4g3v1748320 Lj1g3v4528530 Lj3g3v1855630 Lj0g3v0145289 Lj0g3v0042659 Lj5g3v2182580 Lj6g3v1995870 Lj5g3v0507970 Lj6g3v1018510 Lj4g3v1880600 Lj5g3v2237620
Lj2g3v0571610 Lj4g3v1833570 Lj2g3v0286820 Lj3g3v2247150 Lj4g3v0975550 Lj0g3v0057599 Lj1g3v0775660 Lj1g3v2611540 Lj0g3v0286349 Lj0g3v0279319 Lj0g3v0193789 Lj0g3v0096319 Lj0g3v0024019 Lj0g3v0179769 Lj4g3v0644040 Lj0g3v0171349 Lj3g3v3627840 Lj0g3v0012329 Lj4g3v0575200 Lj6g3v1078170 Lj1g3v0013250 Lj3g3v3776610 Lj0g3v0143019 Lj0g3v0013949 Lj5g3v0278020
Lj1g3v1788100 Lj1g3v2595930 Lj3g3v0428350 Lj0g3v0043879 Lj0g3v0058629 Lj2g3v0436630 Lj0g3v0163599 Lj6g3v0484060 Lj1g3v4763810 Lj3g3v0797490 Lj6g3v0898670 Lj3g3v3033170 Lj3g3v2388750 Lj0g3v0033729 Lj5g3v2182420 Lj2g3v0344990 Lj2g3v1404810 Lj3g3v3338460 Lj3g3v1982350 Lj3g3v2809750 Lj5g3v2166030 Lj4g3v0879150 Lj1g3v1385160 Lj2g3v2377020 Lj0g3v0235059
Lj0g3v0070079 Lj0g3v0151649 Lj3g3v1981150 Lj2g3v2084400 Lj1g3v4955050 Lj4g3v0879140 Lj0g3v0160149 Lj1g3v0317980 Lj2g3v3315630 Lj0g3v0160449 Lj1g3v1479430 Lj2g3v3373140 Lj2g3v2256220 Lj3g3v1591640 Lj6g3v0924580 Lj1g3v3116600 Lj1g3v5060510 Lj2g3v1802030 Lj0g3v0003089 Lj0g3v0235469 Lj1g3v1914950 Lj3g3v3056700 Lj4g3v0423170 Lj0g3v0011209 Lj0g3v0273009
Lj4g3v2573650 Lj0g3v0013779 Lj0g3v0057109 Lj1g3v1720030 Lj0g3v0173319 Lj1g3v4764720 Lj4g3v1218320 Lj0g3v0020309 Lj0g3v0144069 Lj0g3v0100289 Lj1g3v4931270 Lj0g3v0006219 Lj5g3v0875550 Lj5g3v0681030 Lj0g3v0240219 Lj4g3v1073580 Lj4g3v1097270 Lj4g3v1097280 Lj0g3v0119059 Lj1g3v1788420 Lj1g3v3529490 Lj0g3v0115569 Lj0g3v0002939 Lj2g3v3105880 Lj0g3v0043039
Lj0g3v0258879 Lj1g3v1527400 Lj1g3v4830070 Lj0g3v0110949 Lj0g3v0238529 Lj6g3v1887910 Lj2g3v2087880 Lj1g3v4419780 Lj1g3v4691490 Lj0g3v0132919 Lj2g3v1068940 Lj0g3v0150949 Lj0g3v0180489 Lj3g3v0821400 Lj2g3v3393200 Lj3g3v0948650 Lj0g3v0219489 Lj3g3v2085930 Lj1g3v0841600 Lj6g3v1372000 Lj0g3v0211699 Lj0g3v0253179 Lj2g3v2016210 Lj4g3v1880730 Lj5g3v0900880
Lj5g3v0391460 Lj0g3v0036519 Lj4g3v2140230 Lj2g3v1968240 Lj3g3v2921090 Lj1g3v4435510 Lj4g3v0783210 Lj0g3v0198899 Lj5g3v0616000 Lj0g3v0224649 Lj2g3v0621310 Lj3g3v2949670 Lj0g3v0104139 Lj4g3v1720830 Lj1g3v2392260 Lj1g3v5010650 Lj3g3v0290570 Lj3g3v1957890 Lj1g3v2139520 Lj3g3v0662770 Lj5g3v0529290 Lj5g3v1002000 Lj1g3v3992550 Lj5g3v1498070 Lj6g3v2006430
Lj0g3v0209239 Lj3g3v0966530 Lj1g3v1481780 Lj1g3v3022270 Lj2g3v0025930 Lj2g3v0632220 Lj0g3v0186609 Lj0g3v0097699 Lj3g3v3337610 Lj0g3v0163669 Lj0g3v0048099 Lj0g3v0034979 Lj3g3v2807870 Lj0g3v0095559 Lj5g3v0817380 Lj4g3v1316300 Lj6g3v1812050 Lj0g3v0016289 Lj0g3v0077169 Lj1g3v0415730 Lj3g3v3527320 Lj3g3v1340410 Lj4g3v2120590 Lj0g3v0225649 Lj1g3v1787470
Lj2g3v1968450 Lj0g3v0081599 Lj6g3v1915740 Lj3g3v3056620 Lj0g3v0146649 Lj1g3v4226740 Lj0g3v0215739 Lj5g3v0875780 Lj0g3v0151759 Lj5g3v1062400 Lj0g3v0141369 Lj0g3v0102089 Lj1g3v4565040 Lj0g3v0035349 Lj4g3v0423110 Lj0g3v0244299 Lj0g3v0253189 Lj2g3v1805150 Lj0g3v0179019 Lj4g3v2139950 Lj5g3v0296230 Lj0g3v0074489 Lj5g3v1157340 Lj6g3v0925810 Lj5g3v1533310
Lj5g3v1853250 Lj0g3v0073309 Lj3g3v0821520 Lj5g3v1697500 Lj1g3v3342750 Lj5g3v1814930 Lj3g3v1011140 Lj2g3v1468000 Lj3g3v2317970 Lj6g3v1887880 Lj0g3v0078539 Lj1g3v3704990 Lj3g3v0478070 Lj1g3v4528350 Lj2g3v1014260 Lj0g3v0174829 Lj0g3v0273659 Lj4g3v3113480 Lj0g3v0107659 Lj0g3v0201069 Lj2g3v2661490 Lj0g3v0286649 Lj1g3v2419710 Lj0g3v0037199 Lj2g3v1068660
Lj5g3v2111950 Lj0g3v0117739 Lj2g3v2554850 Lj0g3v0148969 Lj0g3v0217369 Lj0g3v0234989 Lj0g3v0288409 Lj1g3v2671430 Lj0g3v0283959 Lj0g3v0265229 Lj4g3v2730440 Lj0g3v0152339 Lj1g3v4763510 Lj0g3v0220369 Lj0g3v0245459 Lj0g3v0150479.2 Lj0g3v0168229 Lj3g3v1918720 Lj1g3v3116550 Lj1g3v2096170 Lj1g3v1148640 Lj4g3v0166090 Lj0g3v0236189 Lj2g3v1349150 Lj0g3v0011269
Lj5g3v0526400 Lj1g3v4578630 Lj0g3v0107339 Lj3g3v3475740 Lj4g3v1130570 Lj3g3v2723900 Lj2g3v0621190 Lj6g3v0727900 Lj4g3v0450260 Lj0g3v0162409 Lj0g3v0058559 Lj1g3v5034870 Lj1g3v0450140 Lj1g3v2611460 Lj0g3v0266019 Lj0g3v0018969 Lj2g3v2002520 Lj0g3v0014899 Lj1g3v1585830 Lj1g3v3556880 Lj1g3v0672360 Lj0g3v0098649 Lj0g3v0106399 Lj2g3v1378780 Lj6g3v1691320
Lj3g3v0668940 Lj0g3v0088109 Lj3g3v1517410 Lj3g3v1049010 Lj1g3v4729140 Lj5g3v2113580 Lj0g3v0249009 Lj0g3v0258859 Lj0g3v0213259 Lj3g3v0462080 Lj3g3v2985060 Lj4g3v0450420 Lj1g3v2940660 Lj0g3v0170019 Lj0g3v0283089 Lj0g3v0169999 Lj0g3v0151379 Lj0g3v0023659 Lj1g3v1316890 Lj4g3v2214860 Lj0g3v0194849 Lj0g3v0278839 Lj6g3v1089020 Lj5g3v0290600 Lj0g3v0134159
Lj0g3v0058029 Lj0g3v0218409 Lj0g3v0154029 Lj2g3v2647190 Lj2g3v1561950 Lj0g3v0234399 Lj5g3v2045470 Lj2g3v0677970 Lj0g3v0158429 Lj1g3v4419880 Lj6g3v1692520 Lj0g3v0102369 Lj0g3v0147139 Lj0g3v0281819 Lj5g3v0962330 Lj1g3v0411420 Lj2g3v3338950 Lj2g3v0632260 Lj4g3v0072320 Lj0g3v0242699 Lj3g3v0420610 Lj5g3v1097060 Lj0g3v0248919 Lj1g3v0627470 Lj1g3v0037780
Lj1g3v1486370 Lj0g3v0101349 Lj1g3v4578650 Lj0g3v0100669 Lj0g3v0178739 Lj0g3v0261819 Lj2g3v1105150 Lj0g3v0275589 Lj3g3v2247170 Lj1g3v0244410 Lj0g3v0048399 Lj1g3v4690390 Lj5g3v0528780 Lj0g3v0076099 Lj0g3v0142549 Lj6g3v0896560 Lj6g3v1093400 Lj1g3v1183380 Lj3g3v2309990 Lj0g3v0035829 Lj4g3v2267480 Lj4g3v0409450 Lj6g3v0760230 Lj0g3v0168969 Lj0g3v0011249
Lj2g3v2843050 Lj5g3v1913960 Lj3g3v3513710 Lj6g3v1934030 Lj5g3v1722610 Lj1g3v5034560 Lj0g3v0085069 Lj1g3v2581030 Lj0g3v0192609 Lj5g3v1497940 Lj0g3v0074509 Lj6g3v1078150 Lj2g3v1196520 Lj2g3v0658120 Lj0g3v0161539 Lj3g3v1475660 Lj2g3v1691060 Lj3g3v3678740 Lj3g3v2027310 Lj0g3v0071809 Lj2g3v0636410 Lj6g3v1162870 Lj1g3v3904370 Lj1g3v4449180 Lj4g3v0462670
Lj3g3v3033230 Lj1g3v0052080 Lj5g3v0962360 Lj5g3v2013900 Lj0g3v0266649 Lj4g3v1314990 Lj5g3v1864550 Lj0g3v0021469 Lj4g3v1881070 Lj0g3v0242779 Lj0g3v0274109 Lj3g3v1541390 Lj1g3v3751710 Lj3g3v0937790 Lj0g3v0064049 Lj1g3v1500500 Lj0g3v0080749 Lj4g3v0586760 Lj0g3v0110969 Lj3g3v0527350 Lj2g3v3315620 Lj5g3v1512540 Lj4g3v2270870 Lj2g3v1647740 Lj0g3v0177249
Lj1g3v3023850 Lj2g3v1647690 Lj5g3v0626960 Lj3g3v0462090 Lj2g3v0044950 Lj0g3v0239669 Lj1g3v2862760 Lj6g3v1693370 Lj4g3v2024020 Lj3g3v2210380 Lj0g3v0076109 Lj0g3v0159929 Lj4g3v2523910 Lj0g3v0163719 Lj0g3v0208389 Lj1g3v4578480 Lj6g3v1754520 Lj4g3v0137730 Lj0g3v0123569 Lj0g3v0225319 Lj0g3v0250569 Lj0g3v0112859 Lj5g3v0659890 Lj0g3v0240229 Lj3g3v3016630
Lj4g3v2717150 Lj6g3v0353790 Lj5g3v0108630 Lj5g3v1939440 Lj0g3v0230999 Lj2g3v1985350 Lj0g3v0082489 Lj2g3v2197690 Lj3g3v1422940 Lj0g3v0034109 Lj6g3v1249620 Lj2g3v1834010 Lj0g3v0093579 Lj1g3v2140770 Lj2g3v0632240 Lj4g3v0772180 Lj3g3v0950580 Lj5g3v1208030 Lj0g3v0187639 Lj2g3v2905070 Lj1g3v1358980 Lj0g3v0048069 Lj4g3v1083840 Lj0g3v0102679 Lj4g3v0336300
Lj2g3v0635460 Lj0g3v0183699 Lj4g3v2754350 Lj5g3v1913970 Lj0g3v0110079 Lj5g3v0278010 Lj5g3v1341880 Lj6g3v1618280 Lj2g3v1455190 Lj1g3v4012610 Lj1g3v2296390 Lj6g3v0922170 Lj2g3v3007460 Lj4g3v0985590 Lj0g3v0185779 Lj0g3v0076129 Lj0g3v0227039 Lj0g3v0163839 Lj1g3v4048430 Lj5g3v0670480 Lj5g3v0509670 Lj1g3v3445310 Lj6g3v0217170 Lj1g3v0415540 Lj6g3v0437190
